External stimuli response > light > UV-A/blue light > phototropin-mediated photoperception > phototropin photoreceptor
Solanum lycopersicum, MapMan bin assignment (MapMan store resource 539)

Identifier: 26.1.2.2.1
Parent bin: External stimuli response > light > UV-A/blue light > phototropin-mediated photoperception

Genes assigned to this bin (2):
- PHOT1 (phototropin-1)
- PHOT2 (phototropin-2)
